# Vradi04g00160 targets (part 2 of 2)

Organism: Vigna radiata
Source: PlantRegMap
Method: promoter scan with the factor's binding motif, no further support

Genes with the motif in their promoter, continued:
Vradi05g19500, Vradi05g19590, Vradi05g19630, Vradi05g19780, Vradi05g19850, Vradi05g19910, Vradi05g19960, Vradi05g20000, Vradi05g20010, Vradi05g20480, Vradi05g20560, Vradi05g20850, Vradi05g21020, Vradi05g21080, Vradi05g21090, Vradi05g21300, Vradi05g21320, Vradi05g21590, Vradi05g21620, Vradi05g21730, Vradi05g21750, Vradi05g21830, Vradi05g22510, Vradi05g22540, Vradi05g22670,
Vradi05g22680, Vradi05g22830, Vradi05g22960, Vradi05g23100, Vradi05g23120, Vradi05g23310, Vradi05g23450, Vradi05g23540, Vradi05g23580, Vradi0656s00030, Vradi0677s00010, Vradi06g00120, Vradi06g00230, Vradi06g00270, Vradi06g00280, Vradi06g00300, Vradi06g00310, Vradi06g00660, Vradi06g00810, Vradi06g01050, Vradi06g01200, Vradi06g01280, Vradi06g01460, Vradi06g01570, Vradi06g01640,
Vradi06g01650, Vradi06g01860, Vradi06g02440, Vradi06g02450, Vradi06g02490, Vradi06g02520, Vradi06g02550, Vradi06g02590, Vradi06g03450, Vradi06g03460, Vradi06g03600, Vradi06g03630, Vradi06g03710, Vradi06g03850, Vradi06g03920, Vradi06g03970, Vradi06g03990, Vradi06g04110, Vradi06g04160, Vradi06g04190, Vradi06g04500, Vradi06g04580, Vradi06g04610, Vradi06g04630, Vradi06g04750,
Vradi06g04890, Vradi06g04920, Vradi06g05070, Vradi06g05090, Vradi06g05170, Vradi06g05180, Vradi06g05200, Vradi06g05710, Vradi06g05780, Vradi06g05850, Vradi06g05900, Vradi06g06080, Vradi06g06120, Vradi06g06160, Vradi06g06200, Vradi06g06210, Vradi06g06440, Vradi06g06460, Vradi06g06520, Vradi06g06740, Vradi06g06970, Vradi06g07000, Vradi06g07100, Vradi06g07160, Vradi06g07170,
Vradi06g07210, Vradi06g07370, Vradi06g07400, Vradi06g07410, Vradi06g07420, Vradi06g07520, Vradi06g07550, Vradi06g07680, Vradi06g07690, Vradi06g07820, Vradi06g07830, Vradi06g07870, Vradi06g07990, Vradi06g08090, Vradi06g08140, Vradi06g08200, Vradi06g08360, Vradi06g08410, Vradi06g08490, Vradi06g08600, Vradi06g08610, Vradi06g08630, Vradi06g08710, Vradi06g08760, Vradi06g08770,
Vradi06g08860, Vradi06g08870, Vradi06g09030, Vradi06g09110, Vradi06g09230, Vradi06g09350, Vradi06g09360, Vradi06g09480, Vradi06g09550, Vradi06g09640, Vradi06g09660, Vradi06g09670, Vradi06g09710, Vradi06g09800, Vradi06g09840, Vradi06g09920, Vradi06g09960, Vradi06g10160, Vradi06g10200, Vradi06g10250, Vradi06g10280, Vradi06g10340, Vradi06g10370, Vradi06g10400, Vradi06g10500,
Vradi06g10780, Vradi06g10920, Vradi06g11120, Vradi06g11430, Vradi06g11450, Vradi06g11470, Vradi06g11600, Vradi06g11810, Vradi06g11820, Vradi06g11950, Vradi06g12170, Vradi06g12210, Vradi06g12290, Vradi06g12540, Vradi06g12640, Vradi06g12930, Vradi06g12980, Vradi06g13270, Vradi06g13580, Vradi06g13590, Vradi06g13640, Vradi06g13810, Vradi06g13870, Vradi06g14130, Vradi06g14270,
Vradi06g14420, Vradi06g14580, Vradi06g14650, Vradi06g14820, Vradi06g14970, Vradi06g15030, Vradi06g15060, Vradi06g15080, Vradi06g15130, Vradi06g15150, Vradi06g15370, Vradi06g15690, Vradi06g15880, Vradi06g15990, Vradi06g16120, Vradi06g16200, Vradi06g16270, Vradi06g16490, Vradi06g16610, Vradi06g16830, Vradi0729s00010, Vradi07g00130, Vradi07g00220, Vradi07g00400, Vradi07g00800,
Vradi07g00850, Vradi07g00890, Vradi07g00910, Vradi07g00950, Vradi07g01030, Vradi07g01090, Vradi07g01100, Vradi07g01110, Vradi07g01120, Vradi07g01140, Vradi07g01190, Vradi07g01230, Vradi07g01380, Vradi07g01460, Vradi07g01470, Vradi07g01600, Vradi07g01680, Vradi07g01710, Vradi07g01800, Vradi07g01820, Vradi07g01840, Vradi07g02050, Vradi07g02120, Vradi07g02240, Vradi07g02500,
Vradi07g02570, Vradi07g02680, Vradi07g02700, Vradi07g02760, Vradi07g02860, Vradi07g02950, Vradi07g03000, Vradi07g03010, Vradi07g03050, Vradi07g03060, Vradi07g03090, Vradi07g03140, Vradi07g03150, Vradi07g03230, Vradi07g03420, Vradi07g03540, Vradi07g03600, Vradi07g03680, Vradi07g03780, Vradi07g04110, Vradi07g04130, Vradi07g04140, Vradi07g04190, Vradi07g04430, Vradi07g04730,
Vradi07g04770, Vradi07g04960, Vradi07g05070, Vradi07g05090, Vradi07g05130, Vradi07g05160, Vradi07g05170, Vradi07g05190, Vradi07g05310, Vradi07g05360, Vradi07g05410, Vradi07g05510, Vradi07g05630, Vradi07g05660, Vradi07g05820, Vradi07g05920, Vradi07g06030, Vradi07g06090, Vradi07g06190, Vradi07g06260, Vradi07g06270, Vradi07g06290, Vradi07g06450, Vradi07g06460, Vradi07g06710,
Vradi07g06770, Vradi07g06810, Vradi07g06840, Vradi07g06850, Vradi07g06920, Vradi07g07020, Vradi07g07100, Vradi07g07330, Vradi07g07350, Vradi07g07440, Vradi07g07470, Vradi07g07500, Vradi07g07630, Vradi07g07690, Vradi07g07700, Vradi07g07770, Vradi07g07790, Vradi07g07940, Vradi07g07960, Vradi07g08090, Vradi07g08350, Vradi07g08540, Vradi07g08600, Vradi07g08710, Vradi07g08810,
Vradi07g08880, Vradi07g08910, Vradi07g08940, Vradi07g08970, Vradi07g09170, Vradi07g09180, Vradi07g09290, Vradi07g09380, Vradi07g09510, Vradi07g09610, Vradi07g09790, Vradi07g09850, Vradi07g09920, Vradi07g10060, Vradi07g10120, Vradi07g10170, Vradi07g10330, Vradi07g10530, Vradi07g10630, Vradi07g10640, Vradi07g10680, Vradi07g10720, Vradi07g10760, Vradi07g10770, Vradi07g10940,
Vradi07g11050, Vradi07g11120, Vradi07g11330, Vradi07g11380, Vradi07g11610, Vradi07g11770, Vradi07g12040, Vradi07g12250, Vradi07g12330, Vradi07g12370, Vradi07g12430, Vradi07g12470, Vradi07g12530, Vradi07g12600, Vradi07g12820, Vradi07g12890, Vradi07g12950, Vradi07g13220, Vradi07g13230, Vradi07g13290, Vradi07g13300, Vradi07g13340, Vradi07g13410, Vradi07g13420, Vradi07g13490,
Vradi07g13650, Vradi07g13710, Vradi07g13730, Vradi07g14010, Vradi07g14190, Vradi07g14410, Vradi07g14540, Vradi07g14620, Vradi07g14720, Vradi07g14750, Vradi07g14820, Vradi07g14860, Vradi07g14930, Vradi07g14940, Vradi07g15170, Vradi07g15180, Vradi07g15340, Vradi07g15570, Vradi07g15920, Vradi07g16080, Vradi07g16160, Vradi07g16430, Vradi07g16570, Vradi07g16960, Vradi07g17160,
Vradi07g17370, Vradi07g17670, Vradi07g17760, Vradi07g17870, Vradi07g18130, Vradi07g18440, Vradi07g18460, Vradi07g18560, Vradi07g18640, Vradi07g18860, Vradi07g18950, Vradi07g18970, Vradi07g18980, Vradi07g19090, Vradi07g19190, Vradi07g19200, Vradi07g19260, Vradi07g19310, Vradi07g19570, Vradi07g19630, Vradi07g19690, Vradi07g19790, Vradi07g19880, Vradi07g19990, Vradi07g20000,
Vradi07g20120, Vradi07g20360, Vradi07g20370, Vradi07g20550, Vradi07g20560, Vradi07g20570, Vradi07g20610, Vradi07g20660, Vradi07g20770, Vradi07g20810, Vradi07g20820, Vradi07g20870, Vradi07g21000, Vradi07g21040, Vradi07g21280, Vradi07g21390, Vradi07g21490, Vradi07g21710, Vradi07g21830, Vradi07g21850, Vradi07g21860, Vradi07g22040, Vradi07g22170, Vradi07g22240, Vradi07g22310,
Vradi07g22390, Vradi07g22550, Vradi07g22580, Vradi07g22620, Vradi07g22640, Vradi07g22730, Vradi07g22850, Vradi07g23250, Vradi07g23460, Vradi07g23540, Vradi07g23590, Vradi07g23680, Vradi07g23890, Vradi07g23980, Vradi07g24070, Vradi07g24100, Vradi07g24170, Vradi07g24290, Vradi07g24330, Vradi07g24340, Vradi07g24380, Vradi07g24480, Vradi07g24510, Vradi07g24560, Vradi07g24760,
Vradi07g24990, Vradi07g25110, Vradi07g25140, Vradi07g25260, Vradi07g25310, Vradi07g25330, Vradi07g25340, Vradi07g25350, Vradi07g25510, Vradi07g25530, Vradi07g25640, Vradi07g25650, Vradi07g25750, Vradi07g25760, Vradi07g25820, Vradi07g25900, Vradi07g26070, Vradi07g26080, Vradi07g26120, Vradi07g26350, Vradi07g26390, Vradi07g26410, Vradi07g26700, Vradi07g26930, Vradi07g26940,
Vradi07g26950, Vradi07g27000, Vradi07g27130, Vradi07g27220, Vradi07g27350, Vradi07g27410, Vradi07g27450, Vradi07g27660, Vradi07g27810, Vradi07g27850, Vradi07g28030, Vradi07g28380, Vradi07g28470, Vradi07g28600, Vradi07g28690, Vradi07g28770, Vradi07g28930, Vradi07g29050, Vradi07g29100, Vradi07g29250, Vradi07g29410, Vradi07g29440, Vradi07g29570, Vradi07g29750, Vradi07g29800,
Vradi07g30090, Vradi07g30230, Vradi07g30240, Vradi07g30490, Vradi07g30850, Vradi07g30860, Vradi07g30940, Vradi07g31080, Vradi07g31090, Vradi07g31290, Vradi07g31320, Vradi07g31430, Vradi07g31440, Vradi0871s00020, Vradi0882s00010, Vradi08g00170, Vradi08g00200, Vradi08g00220, Vradi08g00750, Vradi08g00990, Vradi08g01030, Vradi08g01040, Vradi08g01110, Vradi08g01290, Vradi08g01340,
Vradi08g01400, Vradi08g01410, Vradi08g01580, Vradi08g01660, Vradi08g01690, Vradi08g01740, Vradi08g01760, Vradi08g01880, Vradi08g01900, Vradi08g02100, Vradi08g02250, Vradi08g02390, Vradi08g02420, Vradi08g02440, Vradi08g02480, Vradi08g02570, Vradi08g02850, Vradi08g02910, Vradi08g02920, Vradi08g02950, Vradi08g02990, Vradi08g03040, Vradi08g03170, Vradi08g03230, Vradi08g03400,
Vradi08g03670, Vradi08g03750, Vradi08g03940, Vradi08g04080, Vradi08g04450, Vradi08g04690, Vradi08g04800, Vradi08g04830, Vradi08g04840, Vradi08g04850, Vradi08g04940, Vradi08g05100, Vradi08g05180, Vradi08g05190, Vradi08g05280, Vradi08g05420, Vradi08g05440, Vradi08g05450, Vradi08g05720, Vradi08g05790, Vradi08g05940, Vradi08g05960, Vradi08g06220, Vradi08g06230, Vradi08g06290,
Vradi08g06500, Vradi08g06530, Vradi08g06630, Vradi08g06650, Vradi08g06740, Vradi08g06750, Vradi08g06900, Vradi08g06950, Vradi08g07030, Vradi08g07050, Vradi08g07100, Vradi08g07210, Vradi08g07220, Vradi08g07230, Vradi08g07260, Vradi08g07360, Vradi08g07370, Vradi08g07730, Vradi08g07820, Vradi08g07870, Vradi08g07880, Vradi08g07940, Vradi08g07970, Vradi08g07980, Vradi08g08060,
Vradi08g08070, Vradi08g08100, Vradi08g08250, Vradi08g08330, Vradi08g08370, Vradi08g08570, Vradi08g08730, Vradi08g08820, Vradi08g08990, Vradi08g09020, Vradi08g09040, Vradi08g09050, Vradi08g09120, Vradi08g09130, Vradi08g09140, Vradi08g09280, Vradi08g09300, Vradi08g09470, Vradi08g09490, Vradi08g09510, Vradi08g09560, Vradi08g09600, Vradi08g09710, Vradi08g09720, Vradi08g09770,
Vradi08g09840, Vradi08g09970, Vradi08g10090, Vradi08g10110, Vradi08g10170, Vradi08g10250, Vradi08g10260, Vradi08g10350, Vradi08g10420, Vradi08g10500, Vradi08g10530, Vradi08g10600, Vradi08g10640, Vradi08g10720, Vradi08g10790, Vradi08g10880, Vradi08g10910, Vradi08g10930, Vradi08g11040, Vradi08g11090, Vradi08g11180, Vradi08g11290, Vradi08g11390, Vradi08g11460, Vradi08g11560,
Vradi08g11620, Vradi08g11720, Vradi08g12390, Vradi08g12450, Vradi08g12510, Vradi08g12530, Vradi08g12740, Vradi08g12900, Vradi08g13030, Vradi08g13060, Vradi08g13100, Vradi08g13340, Vradi08g13350, Vradi08g13370, Vradi08g13460, Vradi08g13540, Vradi08g13700, Vradi08g13720, Vradi08g13760, Vradi08g13870, Vradi08g13900, Vradi08g14020, Vradi08g14030, Vradi08g14060, Vradi08g14150,
Vradi08g14200, Vradi08g14210, Vradi08g14240, Vradi08g14330, Vradi08g14370, Vradi08g14470, Vradi08g14890, Vradi08g14980, Vradi08g15020, Vradi08g15200, Vradi08g15240, Vradi08g15260, Vradi08g15460, Vradi08g15690, Vradi08g15730, Vradi08g15920, Vradi08g16010, Vradi08g16110, Vradi08g16320, Vradi08g16410, Vradi08g16640, Vradi08g16700, Vradi08g16760, Vradi08g16800, Vradi08g16890,
Vradi08g17110, Vradi08g17130, Vradi08g17140, Vradi08g17330, Vradi08g17410, Vradi08g17420, Vradi08g17460, Vradi08g17520, Vradi08g17570, Vradi08g17720, Vradi08g17730, Vradi08g17880, Vradi08g18050, Vradi08g18080, Vradi08g18150, Vradi08g18230, Vradi08g18250, Vradi08g18280, Vradi08g18470, Vradi08g18480, Vradi08g18520, Vradi08g18570, Vradi08g18590, Vradi08g18680, Vradi08g18790,
Vradi08g18900, Vradi08g19010, Vradi08g19040, Vradi08g19110, Vradi08g19130, Vradi08g19160, Vradi08g19250, Vradi08g19350, Vradi08g19480, Vradi08g19530, Vradi08g19570, Vradi08g19830, Vradi08g19900, Vradi08g20070, Vradi08g20270, Vradi08g20340, Vradi08g20520, Vradi08g20650, Vradi08g21030, Vradi08g21050, Vradi08g21360, Vradi08g21380, Vradi08g21400, Vradi08g21590, Vradi08g21760,
Vradi08g21830, Vradi08g22430, Vradi08g22650, Vradi08g22660, Vradi08g22800, Vradi08g22810, Vradi08g22930, Vradi08g23000, Vradi08g23300, Vradi08g23350, Vradi0996s00010, Vradi09g00010, Vradi09g00130, Vradi09g00160, Vradi09g00200, Vradi09g00280, Vradi09g00380, Vradi09g00470, Vradi09g00550, Vradi09g00660, Vradi09g00860, Vradi09g00990, Vradi09g01190, Vradi09g01250, Vradi09g01370,
Vradi09g01410, Vradi09g01460, Vradi09g01510, Vradi09g01560, Vradi09g01600, Vradi09g01610, Vradi09g01850, Vradi09g02020, Vradi09g02090, Vradi09g02460, Vradi09g02560, Vradi09g02790, Vradi09g03060, Vradi09g03560, Vradi09g03600, Vradi09g03780, Vradi09g03790, Vradi09g03810, Vradi09g04000, Vradi09g04070, Vradi09g04120, Vradi09g04220, Vradi09g04340, Vradi09g04450, Vradi09g04490,
Vradi09g04580, Vradi09g04600, Vradi09g04860, Vradi09g04970, Vradi09g04990, Vradi09g05050, Vradi09g05190, Vradi09g05210, Vradi09g05240, Vradi09g05270, Vradi09g05370, Vradi09g05380, Vradi09g05630, Vradi09g05720, Vradi09g05810, Vradi09g05890, Vradi09g05980, Vradi09g06020, Vradi09g06130, Vradi09g06300, Vradi09g06310, Vradi09g06570, Vradi09g06590, Vradi09g06610, Vradi09g06710,
Vradi09g06840, Vradi09g06890, Vradi09g07040, Vradi09g07140, Vradi09g07230, Vradi09g07320, Vradi09g07350, Vradi09g07690, Vradi09g07830, Vradi09g07980, Vradi09g08020, Vradi09g08430, Vradi09g08450, Vradi09g08480, Vradi09g08540, Vradi09g08800, Vradi09g08850, Vradi09g08860, Vradi09g08930, Vradi09g08960, Vradi09g09220, Vradi09g09260, Vradi09g09320, Vradi09g09500, Vradi09g09620,
Vradi09g09730, Vradi09g09740, Vradi09g09790, Vradi09g09820, Vradi09g09910, Vradi1089s00010, Vradi10g00070, Vradi10g00170, Vradi10g00200, Vradi10g00320, Vradi10g00370, Vradi10g00390, Vradi10g00430, Vradi10g00720, Vradi10g00730, Vradi10g00800, Vradi10g00810, Vradi10g01000, Vradi10g01050, Vradi10g01080, Vradi10g01120, Vradi10g01150, Vradi10g01380, Vradi10g01590, Vradi10g01610,
Vradi10g01630, Vradi10g01670, Vradi10g01680, Vradi10g01890, Vradi10g01970, Vradi10g02050, Vradi10g02200, Vradi10g02220, Vradi10g02380, Vradi10g02390, Vradi10g02680, Vradi10g02790, Vradi10g02950, Vradi10g03110, Vradi10g03170, Vradi10g03260, Vradi10g03340, Vradi10g03690, Vradi10g03710, Vradi10g03800, Vradi10g03910, Vradi10g04110, Vradi10g04120, Vradi10g04220, Vradi10g04250,
Vradi10g04340, Vradi10g04370, Vradi10g04460, Vradi10g04620, Vradi10g04720, Vradi10g04890, Vradi10g05000, Vradi10g05050, Vradi10g05090, Vradi10g05120, Vradi10g05260, Vradi10g05320, Vradi10g05420, Vradi10g05960, Vradi10g06240, Vradi10g06340, Vradi10g06360, Vradi10g06510, Vradi10g06540, Vradi10g06590, Vradi10g06770, Vradi10g06880, Vradi10g06930, Vradi10g06990, Vradi10g07180,
Vradi10g07280, Vradi10g07300, Vradi10g07310, Vradi10g07340, Vradi10g07360, Vradi10g07510, Vradi10g07560, Vradi10g07640, Vradi10g07880, Vradi10g07950, Vradi10g07980, Vradi10g08100, Vradi10g08150, Vradi10g08230, Vradi10g08270, Vradi10g08290, Vradi10g08410, Vradi10g08460, Vradi10g08920, Vradi10g08960, Vradi10g09070, Vradi10g09270, Vradi10g09370, Vradi10g09710, Vradi10g09760,
Vradi10g09890, Vradi10g09930, Vradi10g10130, Vradi10g10220, Vradi10g10270, Vradi10g10300, Vradi10g10440, Vradi10g10460, Vradi10g10470, Vradi10g10480, Vradi10g10530, Vradi10g10650, Vradi10g10740, Vradi10g10750, Vradi10g10780, Vradi10g10830, Vradi10g10920, Vradi10g11020, Vradi10g11030, Vradi10g11320, Vradi10g11470, Vradi10g11510, Vradi10g11790, Vradi10g11820, Vradi10g12040,
Vradi10g12080, Vradi10g12210, Vradi10g12240, Vradi10g12420, Vradi10g12580, Vradi10g12630, Vradi10g12810, Vradi10g12880, Vradi10g12950, Vradi10g13000, Vradi10g13090, Vradi10g13290, Vradi10g13360, Vradi10g13470, Vradi1137s00010, Vradi11g00080, Vradi11g00090, Vradi11g00190, Vradi11g00290, Vradi11g00320, Vradi11g00380, Vradi11g00390, Vradi11g00460, Vradi11g00520, Vradi11g00560,
Vradi11g00680, Vradi11g00820, Vradi11g00840, Vradi11g00880, Vradi11g00890, Vradi11g00980, Vradi11g01020, Vradi11g01030, Vradi11g01220, Vradi11g01250, Vradi11g01360, Vradi11g01490, Vradi11g01650, Vradi11g01710, Vradi11g01910, Vradi11g01980, Vradi11g02040, Vradi11g02140, Vradi11g02170, Vradi11g02300, Vradi11g02340, Vradi11g02370, Vradi11g02390, Vradi11g02530, Vradi11g02610,
Vradi11g02690, Vradi11g02720, Vradi11g02870, Vradi11g02920, Vradi11g03150, Vradi11g03220, Vradi11g03340, Vradi11g03430, Vradi11g03500, Vradi11g03520, Vradi11g03550, Vradi11g03610, Vradi11g03620, Vradi11g03710, Vradi11g03720, Vradi11g03800, Vradi11g03860, Vradi11g03900, Vradi11g04110, Vradi11g04170, Vradi11g04280, Vradi11g04300, Vradi11g04360, Vradi11g04390, Vradi11g04400,
Vradi11g04580, Vradi11g04690, Vradi11g04710, Vradi11g04800, Vradi11g04810, Vradi11g04910, Vradi11g05170, Vradi11g05250, Vradi11g05340, Vradi11g05400, Vradi11g05610, Vradi11g05710, Vradi11g05720, Vradi11g06190, Vradi11g06250, Vradi11g06400, Vradi11g06780, Vradi11g06930, Vradi11g07030, Vradi11g07250, Vradi11g07270, Vradi11g07280, Vradi11g07450, Vradi11g07610, Vradi11g07680,
Vradi11g07720, Vradi11g07800, Vradi11g07830, Vradi11g07950, Vradi11g08010, Vradi11g08020, Vradi11g08030, Vradi11g08190, Vradi11g08280, Vradi11g08420, Vradi11g08470, Vradi11g08480, Vradi11g08720, Vradi11g08780, Vradi11g08920, Vradi11g09090, Vradi11g09230, Vradi11g09290, Vradi11g09330, Vradi11g09420, Vradi11g09520, Vradi11g09840, Vradi11g09880, Vradi11g09960, Vradi11g10020,
Vradi11g10100, Vradi11g10130, Vradi11g10190, Vradi11g10280, Vradi11g10530, Vradi11g10720, Vradi11g11230, Vradi11g11290, Vradi11g11350, Vradi11g11450, Vradi11g11570, Vradi11g11700, Vradi11g11830, Vradi11g12010, Vradi11g12080, Vradi11g12150, Vradi11g12260, Vradi11g12320, Vradi11g12360, Vradi11g12490, Vradi11g12500, Vradi11g12590, Vradi11g12620, Vradi11g12690, Vradi11g12950,
Vradi11g12960, Vradi11g12970, Vradi11g13020, Vradi11g13030, Vradi11g13060, Vradi11g13080, Vradi11g13140, Vradi11g13260, Vradi11g13280, Vradi11g13370, Vradi11g13420, Vradi1354s00010, Vradi1788s00010, Vradi1848s00010, Vradi1859s00010, Vradi2241s00010, Vradi2548s00010
